L-tryptophan biosynthesis in Hymenobacter daecheongensis DSM 21074

Class: Amino-acid biosynthesis. Proteins placed by automatic annotation (unreviewed entries).

Sub-pathway: L-tryptophan from chorismate
Step 2 of 5: anthranilate phosphoribosyltransferase (EC 2.4.2.18). Genes: trpD (SAMN02745146_1784, A0A1M6ER45)
  N-(5-phospho-beta-D-ribosyl)anthranilate + diphosphate = 5-phospho-alpha-D-ribose 1-diphosphate + anthranilate [RHEA:11768]
Step 3 of 5: phosphoribosylanthranilate isomerase (EC 5.3.1.24). Genes: trpF (SAMN02745146_1782, A0A1M6EQY2)
  N-(5-phospho-beta-D-ribosyl)anthranilate = 1-(2-carboxyphenylamino)-1-deoxy-D-ribulose 5-phosphate [RHEA:21540]
Step 4 of 5: indole-3-glycerol-phosphate synthase (EC 4.1.1.48). Genes: SAMN02745146_1783 (A0A1M6ER50)
  1-(2-carboxyphenylamino)-1-deoxy-D-ribulose 5-phosphate + H(+) = (1S,2R)-1-C-(indol-3-yl)glycerol 3-phosphate + CO2 + H2O [RHEA:23476]
Step 5 of 5: tryptophan synthase (EC 4.2.1.20). Genes: trpA (SAMN02745146_1780, A0A1M6EQR0), trpB (SAMN02745146_1781, A0A1M6EQW9)
  (1S,2R)-1-C-(indol-3-yl)glycerol 3-phosphate + L-serine = D-glyceraldehyde 3-phosphate + L-tryptophan + H2O [RHEA:10532]

Not placed at a step:
Other members. Genes: SAMN02745146_2523 (A0A1M6HIY7)
